Organism: Helianthus annuus
Source: MapMan bin assignment (PLAZA 5.0)

Genes assigned to this bin (2):
- HanXRQChr01g0014771
- HanXRQChr15g0468451

MapMan bin: Protein homeostasis > ubiquitin-proteasome system > 26S proteasome > 19S regulatory particle > ATPase components > regulatory component RPT2
Identifier: 19.2.5.2.1.2
Parent bin: Protein homeostasis > ubiquitin-proteasome system > 26S proteasome > 19S regulatory particle > ATPase components
